A KEGG organism pathway
Organism: Parafrankia sp. EAN1pec (Prokaryotes > Bacteria > Actinomycetota > Parafrankia)
The steps and any description are KEGG's general ones. This genome's genes are matched to them by orthology.

Interactions and regulation (reference wiring, genes placed by orthology)
- Vancomycin is linked to Franean1_7134 [vanSAc] (relation type not given).
- Franean1_7134 [vanSAc] activates Franean1_7133 [vanRAc] by phosphorylation.
- Franean1_7133 [vanRAc] induces expression of Franean1_7136 [vanX], Franean1_7138 [vanH] and Franean1_7137 [vanB].

Genes
- Franean1_7134: integral membrane sensor signal transduction histidine kinase [K18351; EC 2.7.13.3]
- Franean1_7133: two component transcriptional regulator, winged helix family [K18352]
- Franean1_7136: peptidase M15D vanX D-ala-D-ala dipeptidase [K08641; EC 3.4.13.22]
- Franean1_1130: D-alanine--D-alanine ligase [K01921; EC 6.3.2.4]
- Franean1_6711: D-alanine--D-alanine ligase [K01921; EC 6.3.2.4]
- Franean1_6011: alanine racemase [K01775; EC 5.1.1.1]
- Franean1_7138: D-isomer specific 2-hydroxyacid dehydrogenase NAD-binding [K18347; EC 1.1.1.-]
- Franean1_7137: D-alanine--D-alanine ligase [K15739; EC 6.1.2.1]
- Franean1_5102: UDP-N-acetylmuramoylalanyl-D-glutamyl-2,6-diaminopimelate--D-alanyl-D-alanyl ligase [K01929; EC 6.3.2.10]
- Franean1_7139: UDP-N-acetylmuramoylalanyl-D-glutamyl-2,6-diaminopimelate--D-alanyl-D-alanyl ligase [K01929; EC 6.3.2.10]
- Franean1_4434: phospho-N-acetylmuramoyl-pentapeptide-transferase [K01000; EC 2.7.8.13]
- Franean1_5101: phospho-N-acetylmuramoyl-pentapeptide-transferase [K01000; EC 2.7.8.13]
- Franean1_5098: UDP-N-acetylglucosamine--N-acetylmuramyl-(pentapeptide) pyrophosphoryl-undecaprenol N-acetylglucosamine transferase [K02563; EC 2.4.1.227]
- Franean1_6292: Undecaprenyldiphospho-muramoylpentapeptide beta-N-acetylglucosaminyltransferase [K02563; EC 2.4.1.227]
- Franean1_7135: Undecaprenyldiphospho-muramoylpentapeptide beta-N-acetylglucosaminyltransferase [K02563; EC 2.4.1.227]

This pathway is Vancomycin resistance - Parafrankia sp. EAN1pec.
KEGG pathway fre01502
Class: Human Diseases > Drug resistance: antimicrobial

Vancomycin (VCM) is a glycopeptide antibiotic agent that inhibits the synthesis of peptidolgycan in the production of bacterial cell walls. It is active in most Gram-positive bacteria and acts by binding to the D-Ala-D-Ala C-terminus of pentapeptide, thus blocking the addition of subunits to the peptidoglycan backbone. The resistance to VCM was first described among enterococci in the late 1980s in Europe. Subsequently, vancomycin-resistant enteococci (VRE) have been observed in many countries. The genes encoding resistance are carried on plasmids that can tranfer themselves from cell to cell and on tranponsons that can jump from plamids to the chromosome. Up to now, at least six resistance operon types are characterized, namely VanA, VanB, VanC, VanD, VanE and VanG. The VanA and VanB operons are detected on plasmids or in the chromosome, whereas the rest are found in the chromosome. In addition, Streptomyces, which is non-pathogenic, non-glycopeptide-producing actinomycete, also shows high-level resistance to VCM. In Streptomyces, novel genes (vanK and vanJ) are characterized with no counterparts found in the resistance clusters of pathogenic bacteria. The expression of vancomycin resistance pathway is induced by the VanS-VanR two component system, and D-Ala-D-Lac or D-Ala-D-Ser dipsipeptides are formed in place of D-Ala-D-Ala dipeptide. Thus, VCM cannot bind to pentadepsipeptide[D-Lac] or pentadepsipeptide[D-Ser]. The D-Ala-D-Lac variation shows high levels of resistance to VCM, especially in VanA type, wheras the D-Ala-D-Ser variation shows low levels of resistance. The modified pepidoglycan can interact with cross-linking enzymes (PBPs), thus cell wall is successfully formed.
